Chlorophyll biosynthesis in Cyanobium usitatum str. Tous

Class: Porphyrin-containing compound metabolism. Proteins placed by automatic annotation (unreviewed entries).

Member: magnesium chelatase (EC 6.6.1.1). Genes: bchD (C7K55_08125, A0A2P7MUQ1), bchI (C7K55_00670, A0A2P7N1F9)
  protoporphyrin IX + Mg(2+) + ATP + H2O = Mg-protoporphyrin IX + ADP + phosphate + 3 H(+) [RHEA:13961]
Other members. Genes: C7K55_05785 (A0A2P7MXP6), C7K55_03175 (A0A2P7N0K0)
